Pentose and glucuronate interconversions in Fulvimarina manganoxydans CGMCC 1 10972
Subsystem of EMBL GEMs Fulvimarina manganoxydans CGMCC 1 10972, a genome-scale metabolic model of Fulvimarina manganoxydans CGMCC 1 10972. It holds 3 reactions and 2 genes.
The model file names no subsystems; reactions are grouped by the subsystem or pathway that their identifiers have in BiGG, VMH, KEGG or MetaCyc, so a group may be only a fragment of its pathway.

- H+ [extracellular space] + Ribitol [extracellular space] → H+ [cytosol] + Ribitol [cytosol]. Ribitol transport in via proton symporter, no gene assigned.
- Nicotinamide adenine dinucleotide + Ribitol ⇌ H+ + Nicotinamide adenine dinucleotide - reduced + D-Ribulose in the cytosol. Ribitol dehydrogenase (EC 1.1.1.56), encoded by WP_084411232.1.
- ATP + D-Ribulose → ADP + H+ + D-Ribulose 5-phosphate in the cytosol. RBK Dr (EC 2.7.1.16, 2.7.1.47), encoded by WP_084409615.1.